Organism: Desulfitobacterium hafniense DCB-2. Proteins placed by automatic annotation (unreviewed entries).

Sub-pathway: 1,4-dihydroxy-2-naphthoate from chorismate
Step 3 of 7: 2-succinyl-6-hydroxy-2,4-cyclohexadiene-1-carboxylate synthase (EC 4.2.99.20). Genes: menH (Dhaf_0471, B8FTY9)
  5-enolpyruvoyl-6-hydroxy-2-succinyl-cyclohex-3-ene-1-carboxylate = (1R,6R)-6-hydroxy-2-succinyl-cyclohexa-2,4-diene-1-carboxylate + pyruvate [RHEA:25597]
Step 4 of 7: o-succinylbenzoate synthase (EC 4.2.1.113). Genes: menC (Dhaf_0474, B8FTZ2)
  (1R,6R)-6-hydroxy-2-succinyl-cyclohexa-2,4-diene-1-carboxylate = 2-succinylbenzoate + H2O [RHEA:10196]
Step 5 of 7: o-succinylbenzoate--CoA ligase (EC 6.2.1.26). Genes: menE (Dhaf_0473, B8FTZ1)
  2-succinylbenzoate + ATP + CoA = 2-succinylbenzoyl-CoA + AMP + diphosphate [RHEA:17009]
Step 6 of 7: 1,4-dihydroxy-2-naphthoyl-CoA synthase (EC 4.1.3.36). Genes: menB (Dhaf_0472, B8FTZ0)
  2-succinylbenzoyl-CoA + H(+) = 1,4-dihydroxy-2-naphthoyl-CoA + H2O [RHEA:26562]

Pathway: 1,4-dihydroxy-2-naphthoate biosynthesis (quinol/quinone metabolism) in Desulfitobacterium hafniense DCB-2.
